Organism: Brassica napus
Source: MapMan bin assignment (PLAZA 5.0)

Biosynthesis (46):
A01p05850, A01p09180, A01p16010, A02p00930, A02p16640, A02p28120, A02p39630, A05p12280, A06p04130, A06p17470, A06p36330, A06p47640, A08p18140, A08p19960, A09p06130, A09p41350, A09p41430, A09p65640, A09p67780, A09p67990, A10p02620, A10p03030, A10p26410, C01p06430, C01p10770,
C01p20000, C02p04950, C02p27910, C02p44440, C02p59410, C03p87280, C04p15860, C05p02400, C05p02800, C05p20290, C05p22530, C06p03480, C06p44560, C07p26450, C07p42220, C08p10990, C08p49720, C08p52110, C08p52430, C09p06750, C09p65580

Perception and signal transduction (155):
A01p36750, A04p34750, C01p48490, A07p45270, A09p06030, A03p30580, C08p52130, C06p08480, C05p02360, C02p19380, C09p02580, A03p43120, C08p15670, C02p58480, C07p56360, C05p48780, A07p26700, C09p25950, A08p37040, C06p29180, C01p48870, C05p02440, A05p12230, A07p26180, C03p37120,
A04p00400, A10p02670, C05p49790, C05p39860, C01p47470, C01p46660, C02p34460, A03p39850, A10p02560, C03p21820, C09p55450, C08p11320, A03p58340, A08p32610, C08p37060, A10p02660, C06p28080, A06p11740, A06p01520, C07p59140, C05p02450, A03p61280, C01p10420, A05p42850, A03p39370,
A04p17140, C08p47100, C01p41080, A09p67960, A09p67950, A07p25840, C03p25790, C01p39900, C07p42030, A09p20550, C05p51540, A05p25650, C05p39900, A01p15770, C02p53360, A09p02480, A08p02500, A01p37460, A03p27600, A08p19750, C03p90340, A03p43130, C09p06600, A09p61310, C05p62570,
C01p48890, C01p47790, A01p06110, A05p32250, A02p08480, C04p15810, C08p52370, C01p06730, A08p11160, C06p28480, C02p46930, A01p38520, A09p54200, A05p32810, A03p39560, C04p51950, C05p13200, C03p48320, A05p33000, C01p19720, A09p54830, A09p67800, A01p08920, C08p37690, A02p34800,
A08p29930, A01p09300, A06p36460, C08p19310, A06p15370, C05p13890, C05p02720, C02p14240, C09p31060, A08p11190, C09p10630, C04p30250, C01p10880, C04p72530, A05p33860, C08p44870, C04p30820, C08p44810, A02p44040, A03p40260, A06p32500, C05p17600, A09p09120, C05p49510, A10p02970,
A09p61250, A10p19290, C07p31650, C08p52380, C06p54130, C03p47930, C03p47750, A06p44570, C03p60090, A03p18680, C08p00950, A02p38870, A01p37740, C02p64270, C08p33700, A06p37140, C03p52950, C06p07200, C03p33310, A04p00720, A05p25630, C06p13530, A06p11070, C03p48960, BNapus_Darmor_BZH_scaffold_78p01000,
C01p41030, A01p32070, C07p41290, A09p63600, A06p02150

Conjugation and degradation (28):
A06p10130, C08p16520, A03p14610, A02p10230, A08p32060, A01p01630, C05p11920, C05p11900, A06p10110, C08p40040, A09p62450, A01p18460, C09p12650, A10p12530, C02p16940, C09p45720, C08p46010, C01p23420, A05p38360, C03p17090, A09p10670, A09p62460, A03p57200, A06p10140, C05p57260,
C07p55360, A09p57050, C01p01780

Transport (63):
A02p02860 A02p08730 A02p18810 A02p20760 A02p31940 A02p44630 A03p07840 A03p12990 A04p26520 A05p11010 A05p19590 A05p45140 A05p45150 A06p16930 A06p40290 A07p03540 A07p14050 A07p28460 A07p30870 A07p37360 A07p37510 A07p39460 A07p42190 A07p42680 A08p03030
A08p28380 A09p03820 A09p10230 A09p11410 A10p14420 A10p22670 A10p23760 C02p07480 C02p14620 C02p28450 C02p31220 C02p32900 C02p49470 C03p09060 C03p15160 C03p89790 C04p14130 C05p19560 C05p32590 C06p31990 C06p33970 C06p35840 C06p45040 C06p45210 C06p47680
C06p51270 C07p05760 C07p20660 C07p37780 C08p21720 C09p04050 C09p12120 C09p13430 C09p48770 C09p60620 C09p62050 C09p62230 C09p75640

MapMan bin: Phytohormone action > auxin
Identifier: 11.2
Parent bin: Phytohormone action
Child terms with annotated genes: Phytohormone action > auxin > biosynthesis (46); Phytohormone action > auxin > perception and signal transduction (155); Phytohormone action > auxin > conjugation and degradation (28); Phytohormone action > auxin > transport (63)
